# Atrazine degradation - Burkholderia anthina
KEGG pathway bann00791
Organism: Burkholderia anthina (Prokaryotes > Bacteria > Betaproteobacteria > Burkholderia)
Genes are placed on KEGG's reference pathway by orthology. The organism may not use every step.
Only part of this genome's gene assignments is listed here.
Class: Metabolism > Xenobiotics biodegradation and metabolism

Reactions:
- Urea => CO2. Urea + H2O <=> CO2 + 2 Ammonia (R00131, EC 3.5.1.5). Catalysed by urease subunit alpha: ureC (JFN94_04335); urease subunit gamma: ureA (JFN94_04345).
- Urea => HCO3-. Urea + 2 H2O <=> HCO3- + 2 Ammonia (R13420, EC 3.5.1.5). Catalysed by urease subunit alpha: ureC; urease subunit gamma: ureA.
